Pathway: cilazapril pharmacodynamics pathway
Species: Mus musculus
Database: Rat Genome Database Pathway Ontology annotations
Description: The pathway of cilazapril-target interaction and of the biochemical or physiological responses to drug. The drug is an ACE inhibitor used for the treatment of hypertension and also for other cardiovascular and kidney diseases. Genetic variations can cause differences in the response of the organism to the drug.
Identifier: PW:0001730
Parent terms: is a ACE inhibitor pharmacodynamics pathway; is a cilazapril drug pathway
Evidence codes: ISO sequence orthology

Genes annotated directly: ISO from SMPDB (4):
Ace, Agt, Agtr1a, Ren1
